MapMan bin: Protein modification > protein folding
Species: Lactuca sativa
Database: MapMan bin assignment (PLAZA 5.0)
Identifier: 18.13
Parent bin: Protein modification
Child terms with annotated genes: Protein modification > protein folding > protein folding catalyst (Cyclophilin) (22); Protein modification > protein folding > protein folding catalyst (FKBP) (28); Protein modification > protein folding > nascent polypeptide chaperone (TF) (1); Protein modification > protein folding > peptidyl-prolyl isomerase (Parvulin) (4)

Protein modification > protein folding > protein folding catalyst (Cyclophilin) (22):
Lsat_1_v5_gn_9_95880, Lsat_1_v5_gn_9_20060, Lsat_1_v5_gn_3_45700, Lsat_1_v5_gn_0_37081, Lsat_1_v5_gn_4_168960, Lsat_1_v5_gn_7_87800, Lsat_1_v5_gn_1_45101, Lsat_1_v5_gn_1_116521, Lsat_1_v5_gn_6_39720, Lsat_1_v5_gn_9_7900, Lsat_1_v5_gn_8_12140, Lsat_1_v5_gn_3_46260, Lsat_1_v5_gn_3_86200, Lsat_1_v5_gn_7_55340, Lsat_1_v5_gn_2_56480, Lsat_1_v5_gn_8_123740, Lsat_1_v5_gn_0_26221, Lsat_1_v5_gn_4_74720, Lsat_1_v5_gn_8_125940, Lsat_1_v5_gn_0_220, Lsat_1_v5_gn_7_61241, Lsat_1_v5_gn_8_51680

Protein modification > protein folding > protein folding catalyst (FKBP) (28):
Lsat_1_v5_gn_1_105761, Lsat_1_v5_gn_1_66881, Lsat_1_v5_gn_1_69221, Lsat_1_v5_gn_2_118301, Lsat_1_v5_gn_2_1300, Lsat_1_v5_gn_2_23581, Lsat_1_v5_gn_2_24101, Lsat_1_v5_gn_2_34361, Lsat_1_v5_gn_3_102761, Lsat_1_v5_gn_3_131281, Lsat_1_v5_gn_3_32621, Lsat_1_v5_gn_4_43261, Lsat_1_v5_gn_5_178981, Lsat_1_v5_gn_5_2120, Lsat_1_v5_gn_5_41561, Lsat_1_v5_gn_8_110800, Lsat_1_v5_gn_8_117760, Lsat_1_v5_gn_8_118960, Lsat_1_v5_gn_8_144020, Lsat_1_v5_gn_8_5000, Lsat_1_v5_gn_8_80801, Lsat_1_v5_gn_8_89001, Lsat_1_v5_gn_9_17380, Lsat_1_v5_gn_9_17400, Lsat_1_v5_gn_9_41400,
Lsat_1_v5_gn_9_47020, Lsat_1_v5_gn_9_52620, Lsat_1_v5_gn_9_76560

Protein modification > protein folding > nascent polypeptide chaperone (TF) (1):
- Lsat_1_v5_gn_9_90660

Protein modification > protein folding > peptidyl-prolyl isomerase (Parvulin) (4):
Lsat_1_v5_gn_1_14240, Lsat_1_v5_gn_2_78761, Lsat_1_v5_gn_3_74081, Lsat_1_v5_gn_5_65341
